One subsystem of AGORA2 Escherichia coli ERR2221112, a genome-scale metabolic model of Escherichia coli ERR2221112, version 2.01: 22 reactions and 23 genes.

reaction | equation | compartment | EC | gene rule | PMID
Aminoacetone:Oxygen Oxidoreductase (Deaminating) (Flavin-Containing) | ammonioacetone + H2O + O2 -> Hydrogen peroxide + methylglyoxal + Ammonium | cytosol | 1.4.3.21, 1.4.3.4, 1.4.3.6 | ERR2221112.contigs.RAST.CDS.2118 | -
aspartate kinase, irreversible | L-aspartate + ATP -> 4-Phospho-L-aspartate + ADP | cytosol | - | ERR2221112.contigs.RAST.CDS.957 or ERR2221112.contigs.RAST.CDS.1153 or ERR2221112.contigs.RAST.CDS.868 | -
aspartate-semialdehyde dehydrogenase | L-Aspartate 4-semialdehyde + NADP+ + phosphate <-> 4-Phospho-L-aspartate + H+ + NADPH | cytosol | 1.2.1.11 | ERR2221112.contigs.RAST.CDS.2476 | -
choline dehydrogenase | Choline + NAD+ -> betaine aldehyde + H+ + NADH | cytosol | 1.1.1.-, 1.1.1.1 | ERR2221112.contigs.RAST.CDS.1302 | -
betaine-aldehyde dehydrogenase | betaine aldehyde + H2O + NAD+ -> glycine betaine + 2 H+ + NADH | cytosol | 1.2.1.8 | ERR2221112.contigs.RAST.CDS.1303 | -
betaine-aldehyde dehydrogenase | betaine aldehyde + H2O + NADP+ -> glycine betaine + 2 H+ + NADPH | cytosol | 1.2.1.8 | ERR2221112.contigs.RAST.CDS.1303 | -
homoserine dehydrogenase (NADH) | L-homoserine + NAD+ <-> L-Aspartate 4-semialdehyde + H+ + NADH | cytosol | 1.1.1.3 | ERR2221112.contigs.RAST.CDS.868 or ERR2221112.contigs.RAST.CDS.1153 | -
homoserine dehydrogenase (NADPH) | L-homoserine + NADP+ <-> L-Aspartate 4-semialdehyde + H+ + NADPH | cytosol | 1.1.1.3 | ERR2221112.contigs.RAST.CDS.868 or ERR2221112.contigs.RAST.CDS.1153 | -
homoserine kinase | ATP + L-homoserine -> ADP + H+ + O-phosphonato-L-homoserine(2-) | cytosol | 2.7.1.39 | ERR2221112.contigs.RAST.CDS.867 | -
Threonine Synthase | H2O + O-phosphonato-L-homoserine(2-) -> phosphate + L-threonine | cytosol | 4.2.3.1 | ERR2221112.contigs.RAST.CDS.866 | -
Threonine aldolase | L-threonine -> Acetaldehyde + Glycine | cytosol | - | ERR2221112.contigs.RAST.CDS.2756 | -
glycine-cleavage complex | Glycine + H+ + Lipoylprotein -> S-Aminomethyldihydrolipoylprotein + CO2 | cytosol | 1.4.4.2 | ERR2221112.contigs.RAST.CDS.3010 | -
glycine cleavage complex | S-Aminomethyldihydrolipoylprotein + 5,6,7,8-Tetrahydrofolate -> Dihydrolipolprotein + 5,10-Methylenetetrahydrofolate + Ammonium | cytosol | 2.1.2.10 | ERR2221112.contigs.RAST.CDS.3008 and ERR2221112.contigs.RAST.CDS.3009 | -
glycine-cleavage complex | Dihydrolipolprotein + NAD+ -> H+ + Lipoylprotein + NADH | cytosol | 1.8.1.4 | ERR2221112.contigs.RAST.CDS.3892 or (ERR2221112.contigs.RAST.CDS.3010 and ERR2221112.contigs.RAST.CDS.3009) or (unknown gene and ERR2221112.contigs.RAST.CDS.3009 and unknown gene) | -
Glycine Hydroxymethyltransferase, Reversible | L-serine + 5,6,7,8-Tetrahydrofolate <-> Glycine + H2O + 5,10-Methylenetetrahydrofolate | cytosol | 2.1.2.1 | ERR2221112.contigs.RAST.CDS.4890 | -
glycine C-acetyltransferase | Acetyl-CoA + Glycine <-> L-2-amino-3-oxobutanoic acid + CoA | cytosol | 2.3.1.29 | ERR2221112.contigs.RAST.CDS.784 | -
L-threonine dehydrogenase | NAD+ + L-threonine -> L-2-amino-3-oxobutanoic acid + H+ + NADH | cytosol | 1.1.1.103 | ERR2221112.contigs.RAST.CDS.783 | -
L-Threonine Deaminase | L-threonine -> 2-Oxobutanoate + Ammonium | cytosol | 4.3.1.19 | ERR2221112.contigs.RAST.CDS.1962 or ERR2221112.contigs.RAST.CDS.4171 | -
3-Phospho-D-glycerateNAD+ 2-oxidoreductase | 3-Phospho-D-glycerate + NAD+ <-> 3-phosphonatooxypyruvate(3-) + H+ + NADH | cytosol | 1.1.1.95 | ERR2221112.contigs.RAST.CDS.3000 | -
Phosphoserine Transaminase | 3-phosphonatooxypyruvate(3-) + L-glutamate -> 2-Oxoglutarate + O-Phospho-L-serine | cytosol | 2.6.1.52 | ERR2221112.contigs.RAST.CDS.2813 | -
Phosphoserine Phosphatase (L-Serine) | H2O + O-Phospho-L-serine -> phosphate + L-serine | cytosol | 3.1.3.3 | ERR2221112.contigs.RAST.CDS.884 | -
d_Serine deaminase | D-serine -> Ammonium + Pyruvate | cytosol | 4.3.1.18 | ERR2221112.contigs.RAST.CDS.4545 | -

Subsystem: Glycine, serine, alanine, and threonine metabolism